AGORA2 Porphyromonas gingivalis TDC60: Peptide metabolism
Organism: Porphyromonas gingivalis TDC60
19 reactions and 4 genes.
Reactions are grouped by the subsystem they have in other AGORA2 strains.

1. alpha-amino acid:NAD+ oxidoreductase (deaminating)
   alpha-Amino acid + Water + Nicotinamide adenine dinucleotide <=> 2-Oxocarboxylate + Nicotinamide adenine dinucleotide - reduced + Ammonium  (cytoplasm)
   Genes: WP_013816485.1

2. Hydrolysis of L-alanyl-L-aspartate, EC 3.4.11.23
   L-alanyl-L-aspartate + Water <=> L-alanine + L-aspartate  (cytoplasm)
   Genes: PGTDC60_RS00805 or PGTDC60_RS07315 or PGTDC60_RS01840

3. Hydrolysis of L-alanyl-L-glutamine, EC 3.4.11.23
   L-alanyl-L-glutamine + Water <=> L-alanine + L-glutamine  (cytoplasm)
   Genes: PGTDC60_RS00805 or PGTDC60_RS07315 or PGTDC60_RS01840

4. Hydrolysis of L-alanyl-L-glutamate, EC 3.4.11.23
   L-alanyl-L-glutamate + Water <=> L-alanine + L-glutamate  (cytoplasm)
   Genes: PGTDC60_RS00805 or PGTDC60_RS07315 or PGTDC60_RS01840

5. Hydrolysis of L-alanylglycine, EC 3.4.11.23
   L-alanylglycine + Water <=> L-alanine + Glycine  (cytoplasm)
   Genes: PGTDC60_RS00805 or PGTDC60_RS07315 or PGTDC60_RS01840

6. Hydrolysis of L-alanyl-L-histidine, EC 3.4.11.23
   L-alanyl-L-histidine + Water <=> L-alanine + L-histidine  (cytoplasm)
   Genes: PGTDC60_RS00805 or PGTDC60_RS07315 or PGTDC60_RS01840

7. Hydrolysis of L-alanyl-L-leucine, EC 3.4.11.23
   L-alanyl-L-leucine + Water <=> L-alanine + L-leucine  (cytoplasm)
   Genes: PGTDC60_RS00805 or PGTDC60_RS01840 or PGTDC60_RS07315

8. Hydrolysis of L-alanyl-L-threonine, EC 3.4.11.23
   L-alanyl-L-threonine + Water <=> L-alanine + L-threonine  (cytoplasm)
   Genes: PGTDC60_RS00805 or PGTDC60_RS01840 or PGTDC60_RS07315

9. Hydrolysis of L-methionyl-L-alanine, EC 3.4.11.23
   Water + L-methionyl-L-alanine <=> L-alanine + L-methionine  (cytoplasm)
   Genes: PGTDC60_RS00805 or PGTDC60_RS01840 or PGTDC60_RS07315

10. Hydrolysis of Glycyl-L-methionine, EC 3.4.11.23
   Glycyl-L-methionine + Water <=> Glycine + L-methionine  (cytoplasm)
   Genes: PGTDC60_RS00805 or PGTDC60_RS01840 or PGTDC60_RS07315

11. Hydrolysis of Glycyl-L-asparagine, EC 3.4.11.23
   Glycyl-L-asparagine + Water <=> L-asparagine + Glycine  (cytoplasm)
   Genes: PGTDC60_RS00805 or PGTDC60_RS07315 or PGTDC60_RS01840

12. Hydrolysis of Glycyl-L-aspartate, EC 3.4.11.23
   Glycyl-L-aspartate + Water <=> L-aspartate + Glycine  (cytoplasm)
   Genes: PGTDC60_RS00805 or PGTDC60_RS01840 or PGTDC60_RS07315

13. Hydrolysis of Glycyl-L-glutamine, EC 3.4.11.23
   Glycyl-L-glutamine + Water <=> L-glutamine + Glycine  (cytoplasm)
   Genes: PGTDC60_RS00805 or PGTDC60_RS01840 or PGTDC60_RS07315

14. Hydrolysis of Glycyl-L-glutamate, EC 3.4.11.23
   Glycyl-L-glutamate + Water <=> L-glutamate + Glycine  (cytoplasm)
   Genes: PGTDC60_RS00805 or PGTDC60_RS07315 or PGTDC60_RS01840

15. Hydrolysis of Glycylleucine, EC 3.4.11.2
   Glycylleucine + Water <=> Glycine + L-leucine  (cytoplasm)
   Genes: PGTDC60_RS00805 or PGTDC60_RS07315 or PGTDC60_RS01840

16. Hydrolysis of Glycylphenylalanine, EC 3.4.11.2
   Glycylphenylalanine + Water <=> Glycine + L-phenylalanine  (cytoplasm)
   Genes: PGTDC60_RS00805 or PGTDC60_RS07315 or PGTDC60_RS01840

17. Hydrolysis of Prolylglycine, EC 3.4.13.18
   Glycylproline + Water <=> Glycine + L-proline  (cytoplasm)
   Genes: PGTDC60_RS00805 or PGTDC60_RS07315 or PGTDC60_RS01840

18. Hydrolysis of Glycyl-L-tyrosine, EC 3.4.11.23
   Glycyl-L-tyrosine + Water <=> Glycine + L-tyrosine  (cytoplasm)
   Genes: PGTDC60_RS00805 or PGTDC60_RS01840 or PGTDC60_RS07315

19. Gly-Cys aminopeptidase
   Gly-Cys + Water => L-cysteine + Glycine  (cytoplasm)
   Genes: PGTDC60_RS00805 or PGTDC60_RS07315 or PGTDC60_RS01840

Genes: WP_013816485.1, PGTDC60_RS00805, PGTDC60_RS07315, PGTDC60_RS01840